# Protein homeostasis > ubiquitin-proteasome system > ubiquitin-fold protein deconjugation > ubiquitin deconjugation > OTU deubiquitinase activities

Organism: Davidia involucrata
Source: MapMan bin assignment (PLAZA 5.0)

Protein homeostasis > ubiquitin-proteasome system > ubiquitin-fold protein deconjugation > ubiquitin deconjugation > OTU deubiquitinase activities > deubiquitinase (OTU1) (2):
Dinv02758, Dinv06619

Protein homeostasis > ubiquitin-proteasome system > ubiquitin-fold protein deconjugation > ubiquitin deconjugation > OTU deubiquitinase activities > deubiquitinase (OTU2) (2):
Dinv22262 Dinv40753

Protein homeostasis > ubiquitin-proteasome system > ubiquitin-fold protein deconjugation > ubiquitin deconjugation > OTU deubiquitinase activities > deubiquitinase (OTU3-4) (5):
- Dinv10980
- Dinv37088
- Dinv20844
- Dinv18106
- Dinv31293

Protein homeostasis > ubiquitin-proteasome system > ubiquitin-fold protein deconjugation > ubiquitin deconjugation > OTU deubiquitinase activities > deubiquitinase (OTU5) (1):
- Dinv33007

Protein homeostasis > ubiquitin-proteasome system > ubiquitin-fold protein deconjugation > ubiquitin deconjugation > OTU deubiquitinase activities > deubiquitinase (OTU6-12) (10):
- Dinv11947
- Dinv19843
- Dinv26843
- Dinv31214
- Dinv36408
- Dinv08937
- Dinv22821
- Dinv18441
- Dinv29342
- Dinv35772

Identifier: 19.2.3.1.2
Parent bin: Protein homeostasis > ubiquitin-proteasome system > ubiquitin-fold protein deconjugation > ubiquitin deconjugation
Child terms with annotated genes: Protein homeostasis > ubiquitin-proteasome system > ubiquitin-fold protein deconjugation > ubiquitin deconjugation > OTU deubiquitinase activities > deubiquitinase (OTU1) (2); Protein homeostasis > ubiquitin-proteasome system > ubiquitin-fold protein deconjugation > ubiquitin deconjugation > OTU deubiquitinase activities > deubiquitinase (OTU2) (2); Protein homeostasis > ubiquitin-proteasome system > ubiquitin-fold protein deconjugation > ubiquitin deconjugation > OTU deubiquitinase activities > deubiquitinase (OTU3-4) (5); Protein homeostasis > ubiquitin-proteasome system > ubiquitin-fold protein deconjugation > ubiquitin deconjugation > OTU deubiquitinase activities > deubiquitinase (OTU5) (1); Protein homeostasis > ubiquitin-proteasome system > ubiquitin-fold protein deconjugation > ubiquitin deconjugation > OTU deubiquitinase activities > deubiquitinase (OTU6-12) (10)
